Organism: Kitasatospora acidiphila. Proteins placed by automatic annotation (unreviewed entries).

Sub-pathway: CoA from (R)-pantothenate
Step 1 of 5: pantothenate kinase (EC 2.7.1.33). Genes: coaX (E6W39_24820, A0A540W759), coaA (E6W39_25870, A0A540W7N4)
  (R)-pantothenate + ATP = (R)-4'-phosphopantothenate + ADP + H(+) [RHEA:16373]
Step 3 of 5: phosphopantothenoylcysteine decarboxylase (EC 4.1.1.36); phosphopantothenate--cysteine ligase (CTP) (EC 6.3.2.5). Genes: coaBC (E6W39_06900, A0A540VZ77)
  N-[(R)-4-phosphopantothenoyl]-L-cysteine + H(+) = (R)-4'-phosphopantetheine + CO2 [RHEA:16793]
  (R)-4'-phosphopantothenate + L-cysteine + CTP = N-[(R)-4-phosphopantothenoyl]-L-cysteine + CMP + diphosphate + H(+) [RHEA:19397]
Step 4 of 5: pantetheine-phosphate adenylyltransferase (EC 2.7.7.3). Genes: coaD (E6W39_15135, A0A540W2S5)
  (R)-4'-phosphopantetheine + ATP + H(+) = 3'-dephospho-CoA + diphosphate [RHEA:19801]

Pathway: coenzyme A biosynthesis (cofactor biosynthesis) in Kitasatospora acidiphila.
